Organism: Acer truncatum
Source: MapMan bin assignment (PLAZA 5.0)

Carbamoyl phosphate synthetase heterodimer (3):
Atru.chr4.2901, Atru.chr3.3712, Atru.chr4.649

Ornithine carbamoyltransferase (1):
Atru.chr13.439

Argininosuccinate synthetase (1):
Atru.chr9.1087

Argininosuccinate lyase (1):
Atru.chr13.1009

MapMan bin: Amino acid metabolism > biosynthesis > glutamate family > glutamate-derived amino acids > arginine
Identifier: 4.1.1.1.2
Parent bin: Amino acid metabolism > biosynthesis > glutamate family > glutamate-derived amino acids
Child terms with annotated genes: Amino acid metabolism > biosynthesis > glutamate family > glutamate-derived amino acids > arginine > carbamoyl phosphate synthetase heterodimer (3); Amino acid metabolism > biosynthesis > glutamate family > glutamate-derived amino acids > arginine > ornithine carbamoyltransferase (1); Amino acid metabolism > biosynthesis > glutamate family > glutamate-derived amino acids > arginine > argininosuccinate synthetase (1); Amino acid metabolism > biosynthesis > glutamate family > glutamate-derived amino acids > arginine > argininosuccinate lyase (1)
